A KEGG organism pathway
Organism: Staphylococcus argenteus (Prokaryotes > Bacteria > Bacilli > Staphylococcus)
Genes are placed on KEGG's reference pathway by orthology. The organism may not use every step.

Reactions
  4-Aminobutanoate <=> Succinate semialdehyde. 4-Aminobutanoate + 2-Oxoglutarate <=> Succinate semialdehyde + L-Glutamate (R01648, EC 2.6.1.19). Catalysed by 4-aminobutyrate aminotransferase: SAMSHR1132_24190.
  L-Glutamate <=> Ammonia + 2-Oxoglutarate. L-Glutamate + NAD+ + H2O <=> 2-Oxoglutarate + Ammonia + NADH + H+ (R00243, EC 1.4.1.2). Catalysed by glutamate dehydrogenase: SAMSHR1132_08100.
  L-Glutamate <=> Ammonia + 2-Oxoglutarate. L-Glutamate + NADP+ + H2O <=> 2-Oxoglutarate + Ammonia + NADPH + H+ (R00248, EC 1.4.1.13). Catalysed by glutamate synthase (NADPH) large chain: SAMSHR1132_04160; glutamate synthase (NADPH) small chain: SAMSHR1132_04170.
  L-Glutamine + 2-Oxoglutarate => L-Glutamate. 2 L-Glutamate + NADP+ <=> L-Glutamine + 2-Oxoglutarate + NADPH + H+ (R00114, EC 1.4.1.13). Catalysed by glutamate synthase (NADPH) large chain: SAMSHR1132_04160; glutamate synthase (NADPH) small chain: SAMSHR1132_04170.
  L-Glutamate => L-Glutamine. ATP + L-Glutamate + Ammonia <=> ADP + Orthophosphate + L-Glutamine (R00253, EC 6.3.1.2). Catalysed by glutamine synthetase: SAMSHR1132_11510.
  L-Glutamine => Ammonia + L-Glutamate. L-Glutamine + H2O <=> L-Glutamate + Ammonia (R00256, EC 3.5.1.2, 6.3.5.5). Catalysed by carbamoyl-phosphate synthase large subunit: SAMSHR1132_10440; carbamoyl-phosphate synthase small subunit: SAMSHR1132_10430; phosphoribosylformylglycinamidine synthase subunit PurQ / glutaminase: SAMSHR1132_09160.
  L-Glutamine => Carbamoyl phosphate. 2 ATP + L-Glutamine + HCO3- + H2O <=> 2 ADP + Orthophosphate + L-Glutamate + Carbamoyl phosphate (R00575, EC 6.3.5.5). Catalysed by carbamoyl-phosphate synthase large subunit: SAMSHR1132_10440; carbamoyl-phosphate synthase small subunit: SAMSHR1132_10430.
  2-Oxoglutaramate => 2-Oxoglutarate. 2-Oxoglutaramate + H2O <=> 2-Oxoglutarate + Ammonia (R00269, EC 3.5.1.3). Catalysed by omega-amidase: SAMSHR1132_18560.
  L-Glutamine => D-Glucosamine 6-phosphate. L-Glutamine + D-Fructose 6-phosphate <=> L-Glutamate + D-Glucosamine 6-phosphate (R00768, EC 2.6.1.16). Catalysed by glutamine---fructose-6-phosphate transaminase (isomerizing): SAMSHR1132_19870.
  L-Glutamine => 5-Phosphoribosylamine. 5-Phosphoribosylamine + Diphosphate + L-Glutamate <=> L-Glutamine + 5-Phospho-alpha-D-ribose 1-diphosphate + H2O (R01072, EC 2.4.2.14). Catalysed by amidophosphoribosyltransferase: SAMSHR1132_09180.
  (S)-1-Pyrroline-5-carboxylate <=> L-Glutamate. (S)-1-Pyrroline-5-carboxylate + NAD+ + 2 H2O <=> L-Glutamate + NADH + H+ (R00707, EC 1.2.1.88). Catalysed by 1-pyrroline-5-carboxylate dehydrogenase: SAMSHR1132_23750.
  (S)-1-Pyrroline-5-carboxylate <=> L-Glutamate. (S)-1-Pyrroline-5-carboxylate + NADP+ + 2 H2O <=> L-Glutamate + NADPH + H+ (R00708, EC 1.2.1.88). Catalysed by 1-pyrroline-5-carboxylate dehydrogenase: SAMSHR1132_23750.
  Pyruvate => L-Alanine. L-Alanine + NAD+ + H2O <=> Pyruvate + Ammonia + NADH + H+ (R00396, EC 1.4.1.1). Catalysed by alanine dehydrogenase: SAMSHR1132_12800, SAMSHR1132_15590.
  2-Oxosuccinamate => Oxaloacetate. 2-Oxosuccinamate + H2O <=> Oxaloacetate + Ammonia (R00348, EC 3.5.1.3). Catalysed by omega-amidase: SAMSHR1132_18560.
  L-Asparagine => L-Aspartate. L-Asparagine + H2O <=> L-Aspartate + Ammonia (R00485, EC 3.5.1.1). Catalysed by L-asparaginase: SAMSHR1132_13170.
  L-Aspartate => N6-(1,2-Dicarboxyethyl)-AMP. GTP + IMP + L-Aspartate <=> GDP + Orthophosphate + N6-(1,2-Dicarboxyethyl)-AMP (R01135, EC 6.3.4.4). Catalysed by adenylosuccinate synthase: SAMSHR1132_00170.
  N6-(1,2-Dicarboxyethyl)-AMP => Fumarate. N6-(1,2-Dicarboxyethyl)-AMP <=> Fumarate + AMP (R01083, EC 4.3.2.2). Catalysed by adenylosuccinate lyase: SAMSHR1132_17540.
  L-Aspartate => N-Carbamoyl-L-aspartate. Carbamoyl phosphate + L-Aspartate <=> Orthophosphate + N-Carbamoyl-L-aspartate (R01397, EC 2.1.3.2). Catalysed by aspartate carbamoyltransferase catalytic subunit: SAMSHR1132_10410.
  L-Aspartate => N-(L-Arginino)succinate. ATP + L-Citrulline + L-Aspartate <=> AMP + Diphosphate + N-(L-Arginino)succinate (R01954, EC 6.3.4.5). Catalysed by argininosuccinate synthase: SAMSHR1132_08130.
  N-(L-Arginino)succinate => Fumarate. N-(L-Arginino)succinate <=> Fumarate + L-Arginine (R01086, EC 4.3.2.1). Catalysed by argininosuccinate lyase: SAMSHR1132_08120.

Name of this pathway: Alanine, aspartate and glutamate metabolism - Staphylococcus argenteus
KEGG pathway suh00250
Class: Metabolism > Amino acid metabolism
